Osmoregulated periplasmic glucan (OPG) biosynthesis in Gluconacetobacter aggeris

Class: Glycan metabolism. Proteins placed by automatic annotation (unreviewed entries).

Other members. Genes: mdoH (HLH36_12265, A0A7W4NWX2), HLH36_12270 (A0A7W4NZ07)
